Sphingolipid metabolism in Heliornis fulica

Class: Lipid metabolism. Proteins placed by automatic annotation (unreviewed entries).

Member: sphingomyelin phosphodiesterase (EC 3.1.4.12). Genes: Smpd3 (HELFUL_R14011, A0A7L2AC54)
  a sphingomyelin + H2O = phosphocholine + an N-acylsphing-4-enine + H(+) [RHEA:19253]
  an N-(acyl)-sphingosylphosphocholine + H2O = an N-acyl-sphingoid base + phosphocholine + H(+) [RHEA:45300]
  1-O-octadecyl-sn-glycero-3-phosphocholine + H2O = 1-O-octadecyl-sn-glycerol + phosphocholine + H(+) [RHEA:39923]
  a sphingosylphosphocholine + H2O = a sphingoid base + phosphocholine + H(+) [RHEA:45296]
  1-hexadecanoyl-sn-glycero-3-phosphocholine + H2O = 1-hexadecanoyl-sn-glycerol + phosphocholine + H(+) [RHEA:41119]
  N-(hexadecanoyl)-sphing-4-enine-1-phosphocholine + H2O = N-hexadecanoylsphing-4-enine + phosphocholine + H(+) [RHEA:45644]
  N-(15Z-tetracosenoyl)sphing-4-enine-1-phosphocholine + H2O = N-(15Z-tetracosenoyl)-sphing-4-enine + phosphocholine + H(+) [RHEA:45320]
  N-(tetracosanoyl)-sphing-4-enine-1-phosphocholine + H2O = N-tetracosanoyl-sphing-4-enine + phosphocholine + H(+) [RHEA:45324]
Member: ceramidase (EC 3.5.1.23). Genes: Acer2 (HELFUL_R11382, A0A7L2AYL6), Acer3 (HELFUL_R10682, A0A7L2B019), Acer1 (HELFUL_R13933, A0A7L2B8W5)
  an N-acylsphing-4-enine + H2O = sphing-4-enine + a fatty acid [RHEA:20856]
  N-(9Z-octadecenoyl)-sphing-4-enine + H2O = sphing-4-enine + (9Z)-octadecenoate [RHEA:41299]
  an N-acylsphinganine + H2O = sphinganine + a fatty acid [RHEA:33551]
Member. Genes: Cers6 (HELFUL_R07608, A0A7L2AIS7), Cers4_1 (HELFUL_R02893, A0A7L2ALB7), Cers4_0 (HELFUL_R01802, A0A7L2AR01), Cers5 (HELFUL_R00725, A0A7L2AYF4)
  sphinganine + octadecanoyl-CoA = N-(octadecanoyl)-sphinganine + CoA + H(+) [RHEA:36547]
Member. Genes: Ugcg (HELFUL_R12750, A0A7L2BB36)
  UDP-alpha-D-xylose + an N-acylsphing-4-enine = a beta-D-xylosyl-(1<->1')-N-acylsphing-4-enine + UDP + H(+) [RHEA:70243]
  N-(9Z-octadecenoyl)-sphing-4-enine + UDP-alpha-D-xylose = beta-D-xylosyl-(1<->1')-N-(9Z-octadecenoyl)-sphing-4-enine + UDP + H(+) [RHEA:70247]
Other members. Genes: Sptssb_0 (HELFUL_R02861, A0A7L2AF93), Sptssb_1 (HELFUL_R02519, A0A7L2AM82), Sptssa (HELFUL_R13400, A0A7L2BBA5)
